Organism: Candidatus Ornithobacterium hominis. Proteins placed by automatic annotation (unreviewed entries).

Sub-pathway: sulfite from sulfate
Step 2 of 3: adenylyl-sulfate kinase (EC 2.7.1.25). Genes: cysC (SAMEA104719789_00481, A0A383TUN5)
  adenosine 5'-phosphosulfate + ATP = 3'-phosphoadenylyl sulfate + ADP + H(+) [RHEA:24152]

Pathway: hydrogen sulfide biosynthesis (sulfur metabolism) in Candidatus Ornithobacterium hominis.
